# Methane metabolism - Paraburkholderia pallida
KEGG pathway ppai00680
Organism: Paraburkholderia pallida (Prokaryotes > Bacteria > Betaproteobacteria > Paraburkholderia)
Derived from the reference map by orthology, which does not show that the pathway is active here.
Class: Metabolism > Energy metabolism

Methane is metabolized principally by methanotrophs and methanogens in the global carbon cycle. Methanotrophs consume methane as the only source of carbon, while methanogens produce methane as a metabolic byproduct. Methylotrophs, which are microorganisms that can obtain energy for growth by oxidizing one-carbon compounds, such as methanol and methane, are situated between methanotrophs and methanogens. Methanogens can obtain energy for growth by converting a limited number of substrates to methane under anaerobic conditions. Three types of methanogenic pathways are known: CO2 to methane, methanol to methane, and acetate to methane. Methanogens use 2-mercaptoethanesulfonate (CoM; coenzyme M) as the terminal methyl carrier in methanogenesis and have four enzymes for CoM biosynthesis. Coenzyme B-Coenzyme M heterodisulfide reductase (Hdr), requiring for the final reaction steps of methanogenic pathway, is divided into two types: cytoplasmic HdrABC in most methanogens and membrane-bound HdrED in Methanosarcina species. In methanotrophs and methyltrophs methane is oxidized to form formaldehyde, which is at the diverging point for further oxidation to CO2 for energy source and assimilation for biosynthesis. There are three pathways that convert formaldehyde to C2 or C3 compounds: serine pathway, ribulose monophosphate pathway, and xylulose monophosphate pathway. The first two pathways are found in prokaryotes and the third is found in yeast. As a special case of methylotrophs, various amines can be used as carbon sources in trimethylamine metabolism.

Serine biosynthesis, glycerate-3P => serine (module M00020, complete in this genome):
Step 1: 3-Phospho-D-glycerate => 3-Phosphonooxypyruvate. 3-Phospho-D-glycerate + NAD+ <=> 3-Phosphonooxypyruvate + NADH + H+ (R01513, EC 1.1.1.95). Catalysed by D-3-phosphoglycerate dehydrogenase / 2-oxoglutarate reductase: E1956_37375, E1956_02650, E1956_40485.
Step 2: 3-Phosphonooxypyruvate => O-Phospho-L-serine. O-Phospho-L-serine + 2-Oxoglutarate <=> 3-Phosphonooxypyruvate + L-Glutamate (R04173, EC 2.6.1.52). Catalysed by phosphoserine aminotransferase: serC (E1956_16305), serC (E1956_07385).
Step 3: O-Phospho-L-serine => L-Serine. O-Phospho-L-serine + H2O <=> L-Serine + Orthophosphate (R00582, EC 3.1.3.3). Catalysed by phosphoserine phosphatase: serB (E1956_10180).

Formaldehyde assimilation, serine pathway (module M00346, partly present):
Step 1: Glycine => L-Serine. 5,10-Methylenetetrahydrofolate + Glycine + H2O <=> Tetrahydrofolate + L-Serine (R00945, EC 2.1.2.1). Catalysed by glycine hydroxymethyltransferase: E1956_19005, E1956_20540, E1956_31545, E1956_06190.
Step 2: L-Serine => Hydroxypyruvate. L-Serine + Glyoxylate <=> Hydroxypyruvate + Glycine (R00588, EC 2.6.1.45). Catalysed by alanine-glyoxylate transaminase / serine-glyoxylate transaminase / serine-pyruvate transaminase: E1956_20545, E1956_37015.
Step 3: Hydroxypyruvate => D-Glycerate. D-Glycerate + NAD+ <=> Hydroxypyruvate + NADH + H+ (R01388, EC 1.1.1.29). Catalysed by glycerate dehydrogenase: E1956_20550, E1956_21070, E1956_34185.
Step 4: D-Glycerate => 2-Phospho-D-glycerate. Reaction R08572. No gene is listed for this step.
Step 5: 2-Phospho-D-glycerate <=> Phosphoenolpyruvate. 2-Phospho-D-glycerate <=> Phosphoenolpyruvate + H2O (R00658, EC 4.2.1.11). Catalysed by enolase 1/2/3: E1956_11980.
Step 6: Phosphoenolpyruvate => Oxaloacetate. Orthophosphate + Oxaloacetate <=> H2O + Phosphoenolpyruvate + CO2 (R00345, EC 4.1.1.31). Catalysed by phosphoenolpyruvate carboxylase: E1956_14365, E1956_20565.
Step 7: Oxaloacetate => (S)-Malate. (S)-Malate + NAD+ <=> Oxaloacetate + NADH + H+ (R00342, EC 1.1.1.37). Catalysed by malate dehydrogenase: E1956_26535, E1956_42405.
Step 8: (S)-Malate => L-Malyl-CoA. ATP + (S)-Malate + CoA <=> ADP + Orthophosphate + L-Malyl-CoA (R01256, EC 6.2.1.9). Catalysed by malate-CoA ligase subunit alpha: sucD (E1956_20560); malate-CoA ligase subunit beta: E1956_20555.
Step 9: L-Malyl-CoA => Glyoxylate. L-Malyl-CoA <=> Acetyl-CoA + Glyoxylate (R00473, EC 4.1.3.24). Catalysed by malyl-CoA/(S)-citramalyl-CoA lyase: E1956_20570.
Step 10: Glyoxylate => Glycine. Reaction R00588 (E1956_20545, E1956_37015), as in step 2 of module M00346.

Formaldehyde assimilation, xylulose monophosphate pathway (module M00344, partly present):
Step 1: Formaldehyde => Glycerone. Reaction R01440. No gene is listed for this step.
Step 2: Glycerone => Glycerone phosphate. ATP + Glycerone <=> ADP + Glycerone phosphate (R01011, EC 2.7.1.29). Catalysed by triose/dihydroxyacetone kinase / FAD-AMP lyase (cyclizing): dhaK (E1956_24305).
Step 3: Glycerone phosphate <=> D-Fructose 1,6-bisphosphate. D-Fructose 1,6-bisphosphate <=> Glycerone phosphate + D-Glyceraldehyde 3-phosphate (R01068, EC 4.1.2.13). Catalysed by fructose-bisphosphate aldolase, class I: E1956_19155; fructose-bisphosphate aldolase, class II: E1956_05900.
Step 4: D-Fructose 1,6-bisphosphate => D-Fructose 6-phosphate. D-Fructose 1,6-bisphosphate + H2O <=> D-Fructose 6-phosphate + Orthophosphate (R00762, EC 3.1.3.11). Catalysed by fructose-1,6-bisphosphatase I: E1956_20425, E1956_07220.

Further reactions:
CO2 => Formylmethanofuran. Formylmethanofuran + 2 Oxidized ferredoxin + H2O <=> Methanofuran + 2 Reduced ferredoxin + CO2 + 2 H+ (R03015, EC 1.2.7.12). Catalysed by formylmethanofuran dehydrogenase subunit A: E1956_20520; formylmethanofuran dehydrogenase subunit B: E1956_20515; formylmethanofuran dehydrogenase subunit C: E1956_20530.
Formylmethanofuran => 5-Formyl-5,6,7,8-tetrahydromethanopterin. Formylmethanofuran + 5,6,7,8-Tetrahydromethanopterin <=> Methanofuran + 5-Formyl-5,6,7,8-tetrahydromethanopterin (R03390, EC 2.3.1.101). Catalysed by formylmethanofuran--tetrahydromethanopterin N-formyltransferase: fhcD (E1956_20525).
5-Formyl-5,6,7,8-tetrahydromethanopterin <=> 5,10-Methenyltetrahydromethanopterin. 5,10-Methenyltetrahydromethanopterin + H2O <=> 5-Formyl-5,6,7,8-tetrahydromethanopterin + H+ (R03464, EC 3.5.4.27). Catalysed by methenyltetrahydromethanopterin cyclohydrolase: E1956_20450.
Acetate <=> Acetyl phosphate. ATP + Acetate <=> ADP + Acetyl phosphate (R00315, EC 2.7.2.1). Catalysed by acetate kinase: E1956_01900.
Acetyl phosphate <=> Acetyl-CoA. Acetyl-CoA + Orthophosphate <=> CoA + Acetyl phosphate (R00230, EC 2.3.1.8). Catalysed by phosphate acetyltransferase: pta (E1956_27835), E1956_01895.
Acetate <=> Acetyl-CoA. ATP + Acetate + CoA <=> AMP + Diphosphate + Acetyl-CoA (R00235, EC 6.2.1.1). Catalysed by acetyl-CoA synthetase: acs (E1956_20685), E1956_26320, acs (E1956_32350), E1956_40310.
(2R)-3-Sulfolactate => 3-Sulfopyruvate. (2R)-3-Sulfolactate + NAD+ <=> 3-Sulfopyruvate + NADH + H+ (R07136, EC 1.1.1.37). Catalysed by malate dehydrogenase: E1956_26535, E1956_42405.
Methane => Methanol. Methane + Oxygen + NADH + H+ <=> Methanol + NAD+ + H2O (R01142, EC 1.14.13.25). Catalysed by methane monooxygenase component C: E1956_35740.
L-Serine => 5,10-Methylenetetrahydromethanopterin. L-Serine + 5,6,7,8-Tetrahydromethanopterin <=> 5,10-Methylenetetrahydromethanopterin + Glycine + H2O (R09099, EC 2.1.2.1). Catalysed by glycine hydroxymethyltransferase: E1956_19005, E1956_20540, E1956_31545, E1956_06190.
5,10-Methylenetetrahydromethanopterin => 5,10-Methenyltetrahydromethanopterin. 5,10-Methylenetetrahydromethanopterin + NADP+ <=> 5,10-Methenyltetrahydromethanopterin + NADPH (R08059, EC 1.5.1.-). Catalysed by methylene-tetrahydromethanopterin dehydrogenase: E1956_20440.
2-Phospho-D-glycerate <=> 3-Phospho-D-glycerate (R01518, EC 5.4.2.11). Catalysed by 2,3-bisphosphoglycerate-dependent phosphoglycerate mutase: gpmA (E1956_01580); 2,3-bisphosphoglycerate-dependent phosphoglycerate mutase: E1956_00615.
Formate => CO2. Formate + NAD+ <=> H+ + CO2 + NADH (R00519, EC 1.17.1.9). Catalysed by formate dehydrogenase: E1956_28050, E1956_34720; formate dehydrogenase major subunit: fdnG (E1956_22410), fdnG (E1956_42230), E1956_07330; formate dehydrogenase iron-sulfur subunit: fdxH (E1956_22405), fdxH (E1956_42235), E1956_07335; formate dehydrogenase subunit delta: E1956_07325; formate dehydrogenase subunit gamma: E1956_22400, E1956_42240, E1956_07340.
Formylmethanofuran => Formate. Formylmethanofuran + H2O <=> Formate + Methanofuran (R08060, EC 1.2.7.12). Catalysed by formylmethanofuran dehydrogenase subunit A: E1956_20520; formylmethanofuran dehydrogenase subunit B: E1956_20515; formylmethanofuran dehydrogenase subunit C: E1956_20530.
Pyruvate => Phosphoenolpyruvate. ATP + Pyruvate + H2O <=> AMP + Phosphoenolpyruvate + Orthophosphate (R00199, EC 2.7.9.2). Catalysed by pyruvate, water dikinase: ppsA (E1956_11345).
Methylamine => Formaldehyde. Methylamine + H2O + 2 Amicyanin <=> Formaldehyde + Ammonia + 2 Reduced amicyanin + 2 H+ (R00606, EC 1.4.9.1). Catalysed by quinohemoprotein amine dehydrogenase: peaA (E1956_39495); methylamine dehydrogenase light chain: E1956_39835; methylamine dehydrogenase heavy chain: E1956_39820.
Formaldehyde => Formate. Formaldehyde + NAD+ + H2O <=> Formate + NADH + H+ (R00604, EC 1.2.1.46). Catalysed by glutathione-independent formaldehyde dehydrogenase: fdhA (E1956_31560).
Formaldehyde <=> S-(Hydroxymethyl)glutathione. Glutathione + Formaldehyde <=> S-(Hydroxymethyl)glutathione (R06982, EC 4.4.1.22). Catalysed by S-(hydroxymethyl)glutathione synthase: gfa (E1956_27115).
S-(Hydroxymethyl)glutathione => S-Formylglutathione. S-(Hydroxymethyl)glutathione + NAD+ <=> S-Formylglutathione + NADH + H+ (R06983, EC 1.1.1.284). Catalysed by S-(hydroxymethyl)glutathione dehydrogenase / alcohol dehydrogenase: E1956_30585, E1956_43980.
S-Formylglutathione => Formate. S-Formylglutathione + H2O <=> Formate + Glutathione (R00527, EC 3.1.2.12). Catalysed by S-formylglutathione hydrolase: fghA (E1956_06010).
5,6,7,8-Tetrahydromethanopterin + Formaldehyde => 5,10-Methylenetetrahydromethanopterin. 5,6,7,8-Tetrahydromethanopterin + Formaldehyde <=> 5,10-Methylenetetrahydromethanopterin + H2O (R08058, EC 4.2.1.147). Catalysed by 5,6,7,8-tetrahydromethanopterin hydro-lyase: fae (E1956_20465), fae (E1956_21700), fae (E1956_35780).
Methylamine => N-Methyl-L-glutamate. Methylamine + L-Glutamate <=> Ammonia + N-Methyl-L-glutamate (R01586, EC 2.1.1.21). Catalysed by methylamine---glutamate N-methyltransferase subunit A: E1956_20595; methylamine---glutamate N-methyltransferase subunit B: E1956_20590; methylamine---glutamate N-methyltransferase subunit C: E1956_20585.
Dimethylamine => Methylamine. Dimethylamine + H2O + Electron-transferring flavoprotein <=> Methylamine + Formaldehyde + Reduced electron-transferring flavoprotein (R01588, EC 1.5.8.1). Catalysed by dimethylamine/trimethylamine dehydrogenase: E1956_20380.
Trimethylamine => Dimethylamine. Trimethylamine + H2O + Electron-transferring flavoprotein <=> Dimethylamine + Formaldehyde + Reduced electron-transferring flavoprotein (R02511, EC 1.5.8.2). Catalysed by dimethylamine/trimethylamine dehydrogenase: E1956_20380.

Compounds on the reference map, across all species:
CO2; Pyruvate; Acetyl-CoA; Acetate; Oxaloacetate; Glycine; Glyoxylate; Formate; L-Serine; Formaldehyde; Phosphoenolpyruvate; L-Tyrosine; D-Fructose 6-phosphate; Tetrahydrofolate; Glycerone phosphate; D-Glyceraldehyde 3-phosphate; Methanol; 5,10-Methylenetetrahydrofolate; (S)-Malate; Hydroxypyruvate; Glycerone; 3-Phospho-D-glycerate; D-Ribulose 5-phosphate; Methylamine; Acetyl phosphate; D-Xylulose 5-phosphate; CO; D-Glycerate; 2-Oxoadipate; D-Fructose 1,6-bisphosphate; Tyramine; Dimethylamine; Trimethylamine; Sulfoacetaldehyde; 2-Phospho-D-glycerate; Methanofuran; Coenzyme F420; Formylmethanofuran; O-Phospho-L-serine; S-Formylglutathione; N-Methyl-L-glutamate; Reduced coenzyme F420; Trimethylamine N-oxide; 5,6,7,8-Tetrahydromethanopterin; 5-Formyl-5,6,7,8-tetrahydromethanopterin; Methane; 3-Phosphonooxypyruvate; Coenzyme M; 2-(Methylthio)ethanesulfonate; 5,10-Methenyltetrahydromethanopterin; L-Malyl-CoA; 5,10-Methylenetetrahydromethanopterin; 5-Methyl-5,6,7,8-tetrahydromethanopterin; Coenzyme B; 5-Amino-6-(1-D-ribitylamino)uracil; Coenzyme M 7-mercaptoheptanoylthreonine-phosphate heterodisulfide; 3-Sulfopyruvate; D-arabino-Hex-3-ulose 6-phosphate; (2R)-O-Phospho-3-sulfolactate; (2R)-3-Sulfolactate; S-(Hydroxymethyl)glutathione; (R)-(Homo)2-citrate; 2-Oxopimelate; 2-Oxosuberate; 7-Oxoheptanoic acid; 7-Mercaptoheptanoic acid; 7-Mercaptoheptanoylthreonine; (-)-threo-Iso(homo)2-citrate; (R)-(Homo)3-citrate; (-)-threo-Iso(homo)3-citrate; 5-Methyl-H4SPT; Tetrahydrosarcinapterin; Coenzyme F420-3; Coenzyme F420-1; Coenzyme F420-0; 7,8-Didemethyl-8-hydroxy-5-deazariboflavin; (2S)-Lactyl-2-diphospho-5'-guanosine; (2S)-2-Phospholactate; cis-(Homo)2-aconitate; cis-(Homo)3-aconitate; gamma-Glutamyltyramine; (5-Formylfuran-3-yl)methyl phosphate; [5-(Aminomethyl)furan-3-yl]methyl phosphate; [5-(Aminomethyl)furan-3-yl]methyl diphosphate; (4-{4-[2-(gamma-L-Glutamylamino)ethyl]phenoxymethyl}furan-2-yl)methanamine; 5-Amino-5-(4-hydroxybenzyl)-6-(D-ribitylimino)-5,6-dihydrouracil; Dehydro coenzyme F420-0; Enolpyruvoyl-2-diphospho-5'-guanosine

Modules complete in this genome:
Serine biosynthesis, glycerate-3P => serine (M00020)

Related pathways:
Glycolysis / Gluconeogenesis; Pentose phosphate pathway; Glycine, serine and threonine metabolism; Lysine biosynthesis; Glyoxylate and dicarboxylate metabolism; Other carbon fixation pathways; Riboflavin metabolism; Folate biosynthesis; Nitrogen metabolism; Sulfur metabolism
